Organism: Malus domestica
Source: MapMan bin assignment (PLAZA 5.0)

Genes assigned to this bin (3):
- MD01G1164700
- MD03G1053000
- MD07G1232200

MapMan bin: Redox homeostasis > enzymatic reactive oxygen scavenging > superoxide dismutase activities > manganese superoxide dismutase (MSD)
Identifier: 10.2.1.2
Parent bin: Redox homeostasis > enzymatic reactive oxygen scavenging > superoxide dismutase activities
